Organism: Paludibacter propionicigenes WB4, genome GCF_000183135.1 (Bacteroidota); 4 of 12 orthologous groups of one pathway present.

- ModA, ABC-type molybdate transport system, periplasmic component (COG0725): PALPR_RS07105 (WP_013444934.1, 251 aa)
- ModB, ABC-type molybdate transport system, permease component (COG4149): PALPR_RS07110 (WP_013444935.1, 224 aa)
- MoaA, GTP 3',8-cyclase MoaA (COG2896; EC 4.1.99.22): PALPR_RS08410 (WP_013445197.1, 282 aa)
  GTP + AH2 + S-adenosyl-L-methionine = (8S)-3',8-cyclo-7,8-dihydroguanosine 5'-triphosphate + 5'-deoxyadenosine + L-methionine + A + H(+)
- ThiF, Molybdopterin biosynthesis adenylyltransferase (COG0476; EC 2.7.7.80): PALPR_RS07940 (WP_013445103.1, 272 aa)
  [molybdopterin-synthase sulfur-carrier protein]-C-terminal Gly-Gly + ATP + H(+) = [molybdopterin-synthase sulfur-carrier protein]-C-terminal Gly-Gly-AMP + diphosphate
Not found in this genome: ModC (COG4148), MoaC (COG0315), MoaE (COG0314), MoaD (COG1977), MobA (COG0746), MobB (COG1763), MoeA (COG0303), MoaB (COG0521)

Pathway or system: Molybdopterin biosynthesis.
